Pseudomonas_chlororaphis_subsp__chlororaphis_GP72_SEED_model (auz107/DS_Lab): Synthesis and degradation of ketone bodies
Organism: Pseudomonas chlororaphis
3 reactions and 5 genes.
The model file names no subsystems; reactions are grouped by the subsystem or pathway that their identifiers have in BiGG, VMH, KEGG or MetaCyc, so a group may be only a fragment of its pathway.

reaction | equation | compartment | EC | gene rule | PMID
(S)-3-Hydroxy-3-methylglutaryl-CoA acetoacetate-lyase | HMG-CoA <=> Acetoacetate + Acetyl-CoA | cytosol_0 | 4.1.3.4 | kb|g.24349.CDS.844 or kb|g.24349.CDS.563 | -
Succinyl-CoA:3-oxo-acid CoA-transferase | Succinyl-CoA + Acetoacetate <=> Succinate + Acetoacetyl-CoA | cytosol_0 | 2.8.3.5 | kb|g.24349.CDS.2810 | -
3 Hydroxybutanoate NAD oxidoreductase | NAD + (R)-3-Hydroxybutanoate <=> H+ + NADH + Acetoacetate | cytosol_0 | 1.1.1.30 | kb|g.24349.CDS.4098 or kb|g.24349.CDS.2187 | -

Genes: kb|g.24349.CDS.2810, kb|g.24349.CDS.844, kb|g.24349.CDS.563, kb|g.24349.CDS.4098, kb|g.24349.CDS.2187